# Photosynthesis > photophosphorylation > photosystem II > photosynthetic acclimation > regulatory acetylation

Organism: Secale cereale
Source: MapMan bin assignment (PLAZA 5.0)

Photosynthesis > photophosphorylation > photosystem II > photosynthetic acclimation > regulatory acetylation > lysine acetyltransferase (NSI) (2):
- GWHGASIY001418
- GWHGASIY003946

Identifier: 1.1.1.5.2
Parent bin: Photosynthesis > photophosphorylation > photosystem II > photosynthetic acclimation
Child terms with annotated genes: Photosynthesis > photophosphorylation > photosystem II > photosynthetic acclimation > regulatory acetylation > lysine acetyltransferase (NSI) (2)
